Itgb1
Organism: Mus musculus (translated from human by orthology)
Identifier: P09055
Protein name: Integrin beta-1

Regulation collected from pathway and interaction resources:
- Fn1 (Fibronectin) activates Itgb1 [CA1, CellTalkDB, Cui2007, ELM, EMBRACE, Fantom5, HINT, HPMR, HPRD, IntAct, Lit-BM-17, Ramilowski2015, Reactome, STRING, Wang, connectomeDB2020, iTALK; PMID 6284125, 7626807, 1532572, 1694173, 17015452, 17158881, 18480047, 19738201, 22451694, 24658351, 27033701, 6325925, 9117344, 25237190, 26456826, 33962943, 7681433, 10772816, 9842903, 11010812, 8120056, 21985969, 7688313]
- Tln1 (Talin-1) activates Itgb1 [Adhesome, BioGRID, CA1, Cui2007, ELM, HINT, HPRD, SIGNOR, SPIKE, Wang; PMID 10497223, 11279249, 12606711, 21947080, 3124107, 7716514, 15738269, 19843520, 19118207, 19118212]
- Tgfb1 (Transforming growth factor beta-1 proprotein) acts on Itgb1 [CellTalkDB, ELM, RLIMS-P, Reactome; PMID 12415008, 22278742, 25383667, 25617764, 27033701, 28117447, 31792290, 31955848, 19115199]
- Itgb1bp1 (Integrin beta-1-binding protein 1) inhibits Itgb1 [Adhesome, BioGRID, HINT, HPRD, LMPID, Lit-BM-17, SIGNOR, SPIKE; PMID 11741908, 11919189, 9281591, 23317506, 28049720, 19118207, 16189514]
- Ptk2 (Focal adhesion kinase 1) activates Itgb1 [Adhesome, Cui2007, HINT, HPRD, InnateDB, PhosphoPoint, SPIKE, Wang; PMID 19889638, 7657702, 8649427, 8878413, 11927607, 16189514]
- Camk2a (Calcium/calmodulin-dependent protein kinase type II subunit alpha) acts on Itgb1 [PhosphoSite, iPTMnet; PMID 14502569, 14660602, 16405888, 19115199, 33119040]
- Ilk (Scaffold protein ILK) acts on Itgb1 [Adhesome, BioGRID, HINT, HPRD, Lit-BM-17, PhosphoPoint, SPIKE, Wang; PMID 11402068, 8538749, 9736715, 18339839, 16189514]
- Prkca activates Itgb1 [Adhesome, BioGRID, HPRD, KEGG, PhosphoPoint, PhosphoSite, Wang, iPTMnet; PMID 10592173, 11700305, 12138200, 12435334, 20926684]
- Spp1 activates Itgb1 [CellTalkDB, ELM, Fantom5, HPRD, LMPID, Ramilowski2015, Reactome, Wang, connectomeDB2020, iTALK; PMID 10593924, 27033701, 7537271, 7592829, 8910476]
- Vcam1 activates Itgb1 [CellTalkDB, Fantom5, HPMR, HPRD, IntAct, Kirouac2010, Lit-BM-17, Ramilowski2015, Reactome, STRING, Wang, connectomeDB2020, iTALK; PMID 11751331, 12097820, 19057841, 19738201, 22623428]
- Angpt1 (Angiopoietin-1) acts on Itgb1 [Baccin2019, CellTalkDB, EMBRACE, Fantom5, STRING, Wang, connectomeDB2020, iTALK; PMID 11346644, 15781448, 15690488, 19379779]
- Col1a1 (Collagen alpha-1(I) chain) activates Itgb1 [CA1, CellTalkDB, Cui2007, EMBRACE, Fantom5, HPMR, Ramilowski2015, STRING, Wang, connectomeDB2020, iTALK; PMID 7716514, 7688313, 10464311, 105]
- Lama1 (Laminin subunit alpha-1) acts on Itgb1 [CellTalkDB, EMBRACE, Fantom5, HPMR, HPRD, Ramilowski2015, Reactome, STRING, Wang, connectomeDB2020, iTALK; PMID 10842354, 11278916, 9688542, 97]
- Lama5 (Laminin subunit alpha-5) activates Itgb1 [CellTalkDB, EMBRACE, Fantom5, HINT, HPMR, Reactome, STRING, Wang, iTALK; PMID 32196115, 34188035, 10842354, 15677332]
- Ppp2ca (Serine/threonine-protein phosphatase 2A catalytic subunit alpha isoform) acts on Itgb1 [Adhesome, DEPOD, InnateDB, Wang; PMID 15521075, 18487611, 10896784, 14660602]
- Adam15 (Disintegrin and metalloproteinase domain-containing protein 15) activates Itgb1 [CellTalkDB, EMBRACE, Fantom5, HPMR, Ramilowski2015, STRING, Wang, connectomeDB2020, iTALK; PMID 9914169, 10944520, 109]
- Adam17 (Disintegrin and metalloproteinase domain-containing protein 17) activates Itgb1 [CellTalkDB, EMBRACE, Fantom5, HINT, HPMR, IntAct, Ramilowski2015, Wang, connectomeDB2020, iTALK; PMID 14970227, 22413019, 30455686]
- Col2a1 (Collagen alpha-1(II) chain) activates Itgb1 [CellTalkDB, EMBRACE, Fantom5, HPMR, Ramilowski2015, STRING, Wang, connectomeDB2020, iTALK; PMID 7688313, 9685391, 969]
- Fbn1 (Fibrillin-1) acts on Itgb1 [CellTalkDB, Cellinker, ELM, EMBRACE, Fantom5, Ramilowski2015, STRING, connectomeDB2020, iTALK; PMID 20686071, 18653538, 8617364]
- Igf1r acts on Itgb1 [HINT, HPRD, PhosphoPoint; PMID 11884618, 15289498, 14522909]
- Lamb1 (Laminin subunit beta-1) activates Itgb1 [CellTalkDB, EMBRACE, Fantom5, HINT, HPMR, Ramilowski2015, Reactome, STRING, Wang, connectomeDB2020, iTALK; PMID 10842354, 34188035, 15677332]
- Ptk2b (Protein-tyrosine kinase 2-beta) activates Itgb1 [Adhesome, Cui2007, Wang; PMID 15695828, 9022036, 9366396]
- Ptp4a3 (Protein tyrosine phosphatase type IVA 3) inhibits (majority of sources) or activates Itgb1 [DEPOD, NCI-PID, SIGNOR, Wang; PMID 16472776, 19930715, 23092334]
- Src (Proto-oncogene tyrosine-protein kinase Src) activates Itgb1 [Adhesome, BEL-Large-Corpus, Wang; PMID 10592173, 11723131, 11259684]
- Adam12 (Disintegrin and metalloproteinase domain-containing protein 12) activates Itgb1 [Adhesome, CellTalkDB, EMBRACE, Fantom5, HPMR, Ramilowski2015, STRING, Wang, connectomeDB2020, iTALK; PMID 15242759, 10944520]
- Akt1 (RAC-alpha serine/threonine-protein kinase) activates Itgb1 [Adhesome, InnateDB, Wang; PMID 10896934, 16256741]
- Col1a2 (Collagen alpha-2(I) chain) activates Itgb1 [CellTalkDB, EMBRACE, Fantom5, STRING, Wang, connectomeDB2020, iTALK; PMID 9685391, 30632962]
- Dok1 (Docking protein 1) inhibits Itgb1 [HPRD, SIGNOR; PMID 12606711, 19118207]
- Dusp18 (Dual specificity protein phosphatase 18) activates Itgb1 [Fantom5, HPMR, Wang, iTALK; PMID 10842354, 15677332]
- Fga (Fibrinogen alpha chain) activates Itgb1 [CA1, CellTalkDB, Cui2007, Fantom5, Ramilowski2015, STRING, Wang, connectomeDB2020, iTALK; PMID 7716514, 15031111]
- Foxm1 acts on Itgb1 [SPIKE; PMID 11391529, 15817462]
- Hspg2 acts on Itgb1 [CellTalkDB, Cellinker, Fantom5, HPRD, Ramilowski2015, Reactome, SPIKE, connectomeDB2020, iTALK; PMID 9431988, 16713569]
- Icam4 (Intercellular adhesion molecule 4) acts on Itgb1 [CellTalkDB, Cellinker, Fantom5, HPRD, Ramilowski2015, SPIKE, connectomeDB2020, iTALK; PMID 11435317, 16189514]
- Kcnh2 activates Itgb1 [Adhesome, SIGNOR, Wang; PMID 15494025, 35442831]
- Lamc1 activates Itgb1 [CellTalkDB, Fantom5, HINT, Reactome, STRING, Wang, iTALK; PMID 32196115, 34188035]
- Mdk (Midkine) acts on Itgb1 [CellTalkDB, EMBRACE, Fantom5, STRING, connectomeDB2020, iTALK; PMID 32196115, 15466886]
- Ppp2cb (Serine/threonine-protein phosphatase 2A catalytic subunit beta isoform) acts on Itgb1 [DEPOD; PMID 10896784, 14660602]
- Reln (Reelin) inhibits Itgb1 [CA1, CellTalkDB, Cui2007, EMBRACE, Fantom5, HPMR, Ramilowski2015, connectomeDB2020, iTALK; PMID 10725376, 10939329]
- Tgm2 (Protein-glutamine gamma-glutamyltransferase 2) acts on Itgb1 [Baccin2019, CellTalkDB, Cellinker, EMBRACE, Fantom5, HPRD, Ramilowski2015, STRING, connectomeDB2020, iTALK; PMID 25215932, 10684262]
- Timp2 acts on Itgb1 [CellTalkDB, Cellinker, Fantom5, HPRD, Ramilowski2015, connectomeDB2020, iTALK; PMID 16326706, 12887919]
- Tspan1 (Tetraspanin-1) acts on Itgb1 [Adhesome, Cellinker, Wang; PMID 10427099, 30514341]
- Vtn (Vitronectin) activates Itgb1 [CA1, CellTalkDB, Cui2007, EMBRACE, Fantom5, Reactome, STRING, Wang, iTALK; PMID 7716514, 32196115]
- Abl2 acts on Itgb1 [PhosphoSite, iPTMnet; PMID 23092334]
- Adam2 (Disintegrin and metalloproteinase domain-containing protein 2) activates Itgb1 [CellTalkDB, Fantom5, HPMR, Ramilowski2015, STRING, Wang, connectomeDB2020, iTALK; PMID 9889149]
- Agrn acts on Itgb1 [CellTalkDB, Reactome; PMID 9367446]
- Angptl2 (Angiopoietin-related protein 2) acts on Itgb1 [connectomeDB2020; PMID 29074299]
- Capn1 (Calpain-1 catalytic subunit) inhibits (majority of sources) or activates Itgb1 [Adhesome, Wang; PMID 7592818]
- Ccn3 (CCN family member 3) acts on Itgb1 [Guide2Pharma; PMID 12695522]
- Ccn4 (CCN family member 4) acts on Itgb1 [connectomeDB2020; PMID 29330021]
- Cd14 (Monocyte differentiation antigen CD14) acts on Itgb1 [CellTalkDB, Cellinker, EMBRACE, Fantom5, Ramilowski2015, connectomeDB2020, iTALK, talklr; PMID 17274987]
- Chad (Chondroadherin) activates Itgb1 [CellTalkDB, EMBRACE, Fantom5, HPMR, Ramilowski2015, Wang, connectomeDB2020, iTALK; PMID 9281592]
- Clec11a (C-type lectin domain family 11 member A) acts on Itgb1 [connectomeDB2020; PMID 30632962]
- Col11a1 (Collagen alpha-1(XI) chain) activates Itgb1 [CellTalkDB, EMBRACE, Fantom5, STRING, Wang, iTALK; PMID 32196115]
- Col16a1 (Collagen alpha-1(XVI) chain) acts on Itgb1 [CellTalkDB, Reactome; PMID 32196115]
- Col18a1 activates Itgb1 [CellTalkDB, Fantom5, HPMR, Ramilowski2015, Reactome, STRING, Wang, connectomeDB2020, iTALK; PMID 12682293]
- Col3a1 (Collagen alpha-1(III) chain) activates Itgb1 [CellTalkDB, EMBRACE, Fantom5, STRING, Wang, iTALK; PMID 14970208]
- Col4a1 (Collagen alpha-1(IV) chain) activates Itgb1 [CellTalkDB, EMBRACE, Fantom5, HPMR, Ramilowski2015, Reactome, STRING, Wang, connectomeDB2020, iTALK; PMID 8223488]
- Col4a3 (Collagen alpha-3(IV) chain) acts on Itgb1 [CellTalkDB, EMBRACE, Fantom5, Reactome, STRING, iTALK; PMID 32196115]
- Col4a4 (Collagen alpha-4(IV) chain) activates Itgb1 [CellTalkDB, EMBRACE, Fantom5, STRING, Wang, iTALK; PMID 32196115]
- Col4a5 (Collagen alpha-5(IV) chain) acts on Itgb1 [CellTalkDB, Fantom5, STRING, iTALK; PMID 32196115]
- Col4a6 activates Itgb1 [CellTalkDB, Fantom5, STRING, Wang, iTALK; PMID 32196115]
- Col5a1 (Collagen alpha-1(V) chain) activates Itgb1 [CellTalkDB, EMBRACE, Fantom5, STRING, Wang, iTALK; PMID 32196115]
- Col5a2 (Collagen alpha-2(V) chain) activates Itgb1 [CellTalkDB, EMBRACE, Fantom5, STRING, Wang, iTALK; PMID 32196115]
- Col6a1 (Collagen alpha-1(VI) chain) activates Itgb1 [CellTalkDB, EMBRACE, Fantom5, STRING, Wang, iTALK; PMID 32196115]
- Col6a2 activates Itgb1 [CellTalkDB, Fantom5, STRING, Wang, iTALK; PMID 32196115]
- Col6a3 activates Itgb1 [CellTalkDB, Fantom5, STRING, Wang, iTALK; PMID 32196115]
- Col7a1 (Collagen alpha-1(VII) chain) acts on Itgb1 [CellTalkDB, EMBRACE, Fantom5, STRING, iTALK; PMID 32196115]
- Col9a1 acts on Itgb1 [CellTalkDB, Reactome; PMID 32196115]
- Col9a2 acts on Itgb1 [CellTalkDB, Reactome; PMID 32196115]
- Col9a3 acts on Itgb1 [CellTalkDB, Reactome; PMID 32196115]
- Comp (Cartilage oligomeric matrix protein) activates Itgb1 [CellTalkDB, Reactome, Wang; PMID 32196115]
- Csf2 (Granulocyte-macrophage colony-stimulating factor) acts on Itgb1 [CellTalkDB, Fantom5, STRING, iTALK; PMID 32196115]
- Csk (Tyrosine-protein kinase CSK) activates Itgb1 [Adhesome, Wang; PMID 10592173]
- Cxcl12 (Stromal cell-derived factor 1) acts on Itgb1 [CellTalkDB, Cellinker, EMBRACE, Fantom5, Ramilowski2015, connectomeDB2020, iTALK, talklr; PMID 18448868]
- Dspp acts on Itgb1 [CellTalkDB, Reactome; PMID 32196115]
- F13a1 (Coagulation factor XIII A chain) acts on Itgb1 [CellTalkDB, Cellinker, EMBRACE, Fantom5, Ramilowski2015, STRING, connectomeDB2020, iTALK; PMID 10816592]
- Fbln1 (Fibulin-1) acts on Itgb1 [CellTalkDB, Cellinker, EMBRACE, Fantom5, HPRD, Ramilowski2015, connectomeDB2020, iTALK; PMID 2527614]
- Fermt3 (Fermitin family homolog 3) activates Itgb1 [SIGNOR; PMID 18278053]
- Fgb (Fibrinogen beta chain) acts on Itgb1 [CellTalkDB, Fantom5, Ramilowski2015, connectomeDB2020, iTALK, talklr; PMID 15031111]
- Fgg (Fibrinogen gamma chain) acts on Itgb1 [CellTalkDB, Fantom5, Ramilowski2015, connectomeDB2020, iTALK, talklr; PMID 15031111]
- Flt4 (Vascular endothelial growth factor receptor 3) acts on Itgb1 [HPRD, PhosphoPoint; PMID 11553610]
- Fyn (Tyrosine-protein kinase Fyn) activates Itgb1 [Adhesome, Cui2007, Wang; PMID 11684709]
- Gm21983 acts on Itgb1 [Cellinker; PMID 19200257]
- Hgf (Hepatocyte growth factor) acts on Itgb1 [CellTalkDB, Reactome; PMID 32196115]
- Jam3 (Junctional adhesion molecule C) acts on Itgb1 [CellTalkDB, Reactome; PMID 32196115]
- Lama2 (Laminin subunit alpha-2) activates Itgb1 [CellTalkDB, EMBRACE, Fantom5, HPMR, Ramilowski2015, Reactome, STRING, Wang, connectomeDB2020, iTALK; PMID 11278916]
- Lama4 (Laminin subunit alpha-4) activates Itgb1 [CellTalkDB, EMBRACE, Fantom5, Reactome, STRING, Wang, iTALK; PMID 32196115]
- Lamb2 (Laminin subunit beta-2) activates Itgb1 [CellTalkDB, Reactome, Wang; PMID 32196115]
- Lamb3 (Laminin subunit beta-3) activates Itgb1 [CellTalkDB, EMBRACE, Fantom5, Reactome, STRING, Wang, iTALK; PMID 32196115]
- Lamc2 activates Itgb1 [CellTalkDB, Fantom5, HPMR, Ramilowski2015, Reactome, STRING, Wang, connectomeDB2020, iTALK; PMID 10842354]
- Lamc3 (Laminin subunit gamma-3) activates Itgb1 [CellTalkDB, EMBRACE, Fantom5, STRING, Wang, iTALK; PMID 32196115]
- Lgals1 (Galectin-1) acts on Itgb1 [CellTalkDB, Cellinker, HPRD, InnateDB, LRdb, connectomeDB2020; PMID 14550305]
- Lum (Lumican) acts on Itgb1 [CellTalkDB, Reactome; PMID 32196115]
- Map4k4 acts on Itgb1 [HPRD, Lit-BM-17, PhosphoPoint; PMID 11967148]
- Matn1 (Matrilin-1) acts on Itgb1 [Cellinker, EMBRACE, Fantom5, Ramilowski2015, connectomeDB2020, iTALK, talklr; PMID 10196235]
- Met acts on Itgb1 [Cellinker; PMID 28536399]
- Mia (Melanoma-derived growth regulatory protein) acts on Itgb1 [Cellinker; PMID 19200257]
- Nid1 (Nidogen-1) acts on Itgb1 [CellTalkDB, EMBRACE, Fantom5, STRING, iTALK; PMID 32196115]
- Npnt (Nephronectin) activates Itgb1 [CellTalkDB, EMBRACE, Fantom5, HPMR, Ramilowski2015, STRING, Wang, connectomeDB2020, iTALK; PMID 11470831]
- Pcdh10 activates Itgb1 [SIGNOR; PMID 16697637]
- Pcdh9 activates Itgb1 [SIGNOR; PMID 16697637]
- Pcdha1 activates Itgb1 [SIGNOR; PMID 16697637]
- Pcdha11 activates Itgb1 [SIGNOR; PMID 16697637]
- Pcdha12 activates Itgb1 [SIGNOR; PMID 16697637]
- Pcdha2 activates Itgb1 [SIGNOR; PMID 16697637]
- Pcdha3 activates Itgb1 [SIGNOR; PMID 16697637]
- Pcdha4 (Protocadherin alpha-4) activates Itgb1 [SIGNOR; PMID 16697637]
- Pcdha5 activates Itgb1 [SIGNOR; PMID 16697637]
- Pcdha6 activates Itgb1 [SIGNOR; PMID 16697637]
- Pcdha7 (Protocadherin alpha-7) activates Itgb1 [SIGNOR; PMID 16697637]
- Pcdha8 activates Itgb1 [SIGNOR; PMID 16697637]
- Pcdha9 (Protocadherin alpha-9) activates Itgb1 [SIGNOR; PMID 16697637]
- Pcdhac1 activates Itgb1 [SIGNOR; PMID 16697637]
- Pcdhac2 activates Itgb1 [SIGNOR; PMID 16697637]
- Pdpk1 (3-phosphoinositide-dependent protein kinase 1) activates Itgb1 [Adhesome, Wang; PMID 10896934]
- Plau (Urokinase-type plasminogen activator) acts on Itgb1 [CellTalkDB, EMBRACE, Fantom5, STRING, iTALK; PMID 32196115]
- Plg (Plasminogen) activates Itgb1 [CellTalkDB, EMBRACE, Fantom5, HPMR, Ramilowski2015, Wang, connectomeDB2020, iTALK; PMID 15247268]
- Prkaca (cAMP-dependent protein kinase catalytic subunit alpha) activates Itgb1 [Adhesome, KEGG, Wang; PMID 12050191]
- Prkce (Protein kinase C epsilon type) activates Itgb1 [HPRD, PhosphoPoint, PhosphoSite, Wang, iPTMnet; PMID 15949469]
- Sema7a (Semaphorin-7A) activates Itgb1 [CellTalkDB, EMBRACE, Fantom5, KEGG, Ramilowski2015, Reactome, STRING, connectomeDB2020, iTALK; PMID 7377534]
- Spon2 (Spondin-2) acts on Itgb1 [connectomeDB2020; PMID 29440144]
- Tgfb3 acts on Itgb1 [CellTalkDB, Reactome; PMID 32196115]
- Thbs1 activates Itgb1 [CellTalkDB, Fantom5, Ramilowski2015, Reactome, STRING, Wang, connectomeDB2020, iTALK; PMID 15292271]
- Thbs2 (Thrombospondin-2) activates Itgb1 [CellTalkDB, EMBRACE, Fantom5, Ramilowski2015, STRING, Wang, connectomeDB2020, iTALK; PMID 15292271]
- Tnc (Tenascin) activates Itgb1 [CellTalkDB, EMBRACE, Fantom5, Ramilowski2015, Reactome, STRING, Wang, connectomeDB2020, iTALK; PMID 14715956]
- Vcan acts on Itgb1 [CellTalkDB, Cellinker, Fantom5, HPRD, Ramilowski2015, connectomeDB2020, iTALK; PMID 11805102]
- Vegfc (Vascular endothelial growth factor C) acts on Itgb1 [CellTalkDB, EMBRACE, Fantom5, STRING, iTALK; PMID 15590642]
- Vegfd (Vascular endothelial growth factor D) acts on Itgb1 [CellTalkDB, Fantom5, STRING, iTALK; PMID 15590642]
- Vwf activates Itgb1 [Cellinker, Wang; PMID 10816592]
- Signalling regulators without a cited paper, each acts on Itgb1: Camk2b [PhosphoSite]
- Signalling regulators without a cited paper, each activates Itgb1: Capn2, Capns1, Col4a2, Col5a3, Col6a6, Ezr, Ibsp, Lrp8, Prkcd, Prkcq, Prkd1, Rac2, Rap1a, Rap1b, Rhoa, Scai, Srf, Thbs3, Thbs4, Tnn, Tnr, Vldlr [Wang]; Tff1, Tff2 [Cui2007, Wang]
- Signalling regulators without a cited paper, each inhibits Itgb1: Cast, Max, Myc, Prkacb, Prkar1a, Prkar1b, Prkar2a, Prkar2b, Pten, Zbtb17 [Wang]
- Myc (Myc proto-oncogene protein) represses transcription of Itgb1 [DoRothEA-A, ExTRI, GEREDB, HTRI, HTRIdb, NTNU.Curated, RegNetwork, TRED, DoRothEA confidence A; PMID 11381265, 12695333, 16878156]
- Ar (Androgen receptor) regulates transcription of Itgb1 [HTRIdb; PMID 20610535]
- Ctnnb1 (Catenin beta-1) represses transcription of Itgb1 [TFactS; PMID 15979100]
- Foxf2 (Forkhead box protein F2) represses transcription of Itgb1 [TRRUST, DoRothEA confidence D; PMID 19562724]
- Hoxd1 (Homeobox protein Hox-D1) induces transcription of Itgb1 [ExTRI, SIGNOR, TRRUST, DoRothEA confidence D; PMID 21501586]
- Hoxd3 (Homeobox protein Hox-D3) induces transcription of Itgb1 [RegNetwork, TRED, TRRUST, DoRothEA confidence A; PMID 14610084]
- Pax6 (Paired box protein Pax-6) induces transcription of Itgb1 [RegNetwork, TFe, TRED, TRRUST, DoRothEA confidence A; PMID 10954416]
- Snai2 (Zinc finger protein SNAI2) represses transcription of Itgb1 [GOA; PMID 16707493]
- Srf (Serum response factor) induces transcription of Itgb1 [ARACNe-GTEx, ExTRI, NTNU.Curated, ReMap, DoRothEA confidence C; PMID 23148235]
- Twist1 (Twist-related protein 1) induces transcription of Itgb1 [SIGNOR, TRRUST, DoRothEA confidence D; PMID 17487558]
- Twist2 induces transcription of Itgb1 [SIGNOR, TRRUST, DoRothEA confidence D; PMID 17487558]
- Yy1 (Transcriptional repressor protein YY1) induces transcription of Itgb1 [NTNU.Curated; PMID 16878156]
- Transcription factors without a cited paper, each regulates transcription of Itgb1: Esr1, Spi1 [PAZAR, RegNetwork, TRED, DoRothEA confidence A]; Foxm1 [ReMap, TFe, DoRothEA confidence A]; Hif1a [ARACNe-GTEx, TFe, DoRothEA confidence A]; Sp1 [ReMap, RegNetwork, TRED, DoRothEA confidence B]
- Dephosphorylation at Tyr783 by Ptp4a3 [SIGNOR; PMID 23092334]
- Phosphorylation at Tyr783 by Abl2 [PhosphoSite]
- Phosphorylation at Ser785 by Prkca [PhosphoSite]
- Dephosphorylation at Thr788 by Ppp2ca [DEPOD; PMID 10896784, 14660602]; Ppp2cb [DEPOD; PMID 10896784, 14660602]
- Phosphorylation at Thr788 by Prkce [PhosphoSite]; Camk2a [PhosphoSite]; Camk2b [PhosphoSite]
- Dephosphorylation at Thr789 by Ppp2ca [DEPOD; PMID 10896784, 14660602]; Ppp2cb [DEPOD; PMID 10896784, 14660602]
- Phosphorylation at Thr789 by Prkce [PhosphoSite]; Camk2a [PhosphoSite]; Camk2b [PhosphoSite]
- Binding partners, no direction known: Actn1 [Adhesome, Wang; PMID 15721583, 2116421]; Actn3 [CA1, Cui2007, Wang; PMID 2116421]; Actn4 [HPRD, SPIKE, Wang; PMID 2116421, 16713569]; Arhgap5 [Adhesome, HPRD; PMID 8537347]; Canx [BioGRID, HINT, HPRD, SPIKE; PMID 8163531, 29568061, 35271311, 9295027, 16189514]; Cav1 [Adhesome, KEGG, Wang; PMID 10592173]; Cd46 [HPRD, SPIKE; PMID 10741407, 16189514]; Cd47 [Adhesome, HINT, MPPI, Wang; PMID 10397731, 10891456, 11264185, 2277087, 9529384]; Cd82 [HPRD, SPIKE; PMID 8757325, 16189514]; Cd9 [HINT, HPRD, MPPI; PMID 23289620, 30455686, 9812906, 9813091]; Dab1 [ELM, Wang; PMID 12606711]; Emilin1 [DOMINO, SPIKE; PMID 12456677]; Eps8 [DOMINO, HPRD, LMPID, SPIKE; PMID 12606711]; Fbxo2 [HINT, HPRD; PMID 16275327, 33961781, 12140560]; Fermt1 [Adhesome, Wang; PMID 14634021]; Fhl2 [Adhesome, HPRD, InnateDB, Lit-BM-17, SPIKE, Wang; PMID 10906324, 15117962, 16713569]; Flna [Adhesome, HINT, HPRD, IntAct, Lit-BM-17, SPIKE, Wang; PMID 11781567, 11807098, 15225631, 17690686, 18177638, 9722563]; Flnb [HPRD, Lit-BM-17, Wang; PMID 11807098]; Itga1 [Adhesome, Cui2007, DIP, HPRD, Wang; PMID 12883474, 8428973, 8846021]; Itga10 [Adhesome, HPRD, Wang; PMID 9685391]; Itga11 [Adhesome, HPRD, Wang; PMID 10486209]; Itga2 [Adhesome, DIP, HINT, HPRD, IntAct, Lit-BM-17, SPIKE, Wang; PMID 11668187, 21947080, 8846021, 10397731, 14681217, 3546305, 1690718, 1693624, 17145710]; Itga3 [Adhesome, BioGRID, HINT, HPRD, InnateDB, SPIKE, Wang; PMID 15181153, 15254262, 16878156, 25808491, 3546305, 14681455]; Itga4 [Adhesome, HINT, HPRD, IntAct, Lit-BM-17, SPIKE, Wang; PMID 10464311, 10694445, 1542691, 20159608, 7517944, 7523506, 8428973, 9685391, 14681217, 3546305, 11010812, 17145710]; Itga5 [Adhesome, BioGRID, HINT, HPRD, IntAct, Lit-BM-17, SPIKE, Wang; PMID 12724312, 12883474, 16099422, 20643357, 21947080, 7504269, 38060559, 12114318, 22178926, 22451694, 25237190, 25475857, 33961781, 33962943, 3546305, 30021884, 14681455]; Itga6 [Adhesome, HINT, HPRD, SPIKE, Wang; PMID 11741585, 2649503, 8143784, 33961781, 34188035, 9425259]; Itga7 [Adhesome, Wang; PMID 11278916]; Itga8 [Adhesome, BioGRID, HPRD, Wang; PMID 11668187, 7559467, 7768999]; Itga9 [Adhesome, BioGRID, HINT, HPRD, Wang; PMID 10593924, 11462216, 11668187, 8245132, 18230652, 33961781, 8798654]; Itgav [Adhesome, HINT, HPRD, SPIKE, Wang; PMID 1690718, 2138612, 16424009, 22178926, 14681455]
- Binding partners, no direction known: Itgb1 [HINT, HPRD, NetPath; PMID 14681217, 23317506, 11668187, 9281592, 16859511]; Itgb3bp [Adhesome, Wang; PMID 7593198]; Lgals3 [HINT, InnateDB; PMID 15181153, 16393961]; Lgals8 [HINT, HPRD, InnateDB, SPIKE; PMID 10852818, 33961781, 16368432, 18024965, 18849583, 19268462, 16189514]; Lyn [Adhesome, HINT; PMID 14593208, 20159608]; Mapk1 [Adhesome, Wang; PMID 11857080]; Nf2 [Adhesome, HPRD; PMID 12118253, 9858254]; Nme1 [HPRD, Lit-BM-17, SPIKE; PMID 11919189, 16189514]; Pkd1 [Adhesome, Wang; PMID 10532593]; Plaur [Adhesome, HPRD, Wang; PMID 10388537, 12754207]; Plec [Adhesome, Wang; PMID 10525545]; Rabgap1 [DOMINO, SPIKE; PMID 12606711]; Rack1 [Adhesome, CA1, HPRD, InnateDB, SPIKE, Wang; PMID 12435334, 9442085, 16189514]; Slc3a2 [Adhesome, HPRD, InnateDB, SPIKE; PMID 10671548, 11507094, 12181350, 16189514]; Sptan1 [Cui2007, Wang]; Syk [Adhesome, Wang; PMID 10051438]; Thy1 [Adhesome, Wang; PMID 11470407]; Tns2 [DOMINO, SPIKE; PMID 12606711]; Tspan4 [HPRD, SPIKE; PMID 10734060, 9360996, 16189514]; Vcl [Adhesome, Wang; PMID 2116421]; Ywhab [HPRD, Lit-BM-17, SPIKE; PMID 11313964, 16189514]; Zmynd8 [Cui2007, Wang]